Organism: Wenjunlia vitaminophila. Proteins placed by automatic annotation (unreviewed entries).

Sub-pathway: 4-amino-2-methyl-5-diphosphomethylpyrimidine from 5-amino-1-(5-phospho-D-ribosyl)imidazole
Step 2 of 3: hydroxymethylpyrimidine kinase (EC 2.7.1.49); phosphooxymethylpyrimidine kinase (EC 2.7.4.7). Genes: AQ490_01815 (A0A0T6LY72)
  4-amino-5-hydroxymethyl-2-methylpyrimidine + ATP = 4-amino-2-methyl-5-(phosphooxymethyl)pyrimidine + ADP + H(+) [RHEA:23096]
  4-amino-2-methyl-5-(phosphooxymethyl)pyrimidine + ATP = 4-amino-2-methyl-5-(diphosphooxymethyl)pyrimidine + ADP [RHEA:19893]

Sub-pathway: thiamine phosphate from 4-amino-2-methyl-5-diphosphomethylpyrimidine and 4-methyl-5-(2-phosphoethyl)-thiazole
Step 1 of 1: thiamine phosphate synthase (EC 2.5.1.3). Genes: thiE (AQ490_17015, A0A0T6LVE8)
  4-methyl-5-(2-phosphooxyethyl)-thiazole + 4-amino-2-methyl-5-(diphosphooxymethyl)pyrimidine + H(+) = thiamine phosphate + diphosphate [RHEA:22328]
  2-(2-carboxy-4-methylthiazol-5-yl)ethyl phosphate + 4-amino-2-methyl-5-(diphosphooxymethyl)pyrimidine + 2 H(+) = thiamine phosphate + CO2 + diphosphate [RHEA:47848]
  2-[(2R,5Z)-2-carboxy-4-methylthiazol-5(2H)-ylidene]ethyl phosphate + 4-amino-2-methyl-5-(diphosphooxymethyl)pyrimidine + 2 H(+) = thiamine phosphate + CO2 + diphosphate [RHEA:47844]

Sub-pathway: thiamine diphosphate from thiamine phosphate
Step 1 of 1: thiamine-phosphate kinase (EC 2.7.4.16). Genes: thiL (AQ490_01810, A0A0T6LYY5)
  thiamine phosphate + ATP = thiamine diphosphate + ADP [RHEA:15913]

Not placed at a step:
Member: glycine oxidase (EC 1.4.3.19). Genes: AQ490_17000 (A0A0T6LVR9)
  glycine + O2 + H2O = glyoxylate + H2O2 + NH4(+) [RHEA:11532]
Member: phosphomethylpyrimidine synthase (EC 4.1.99.17). Genes: thiC (AQ490_07150, A0A0T6LMW2)
  5-amino-1-(5-phospho-beta-D-ribosyl)imidazole + S-adenosyl-L-methionine = 4-amino-2-methyl-5-(phosphooxymethyl)pyrimidine + CO + 5'-deoxyadenosine + formate + L-methionine + 3 H(+) [RHEA:24840]
Member: thiazole synthase (EC 2.8.1.10). Genes: thiG (AQ490_16990, A0A0T6LWM3)
  [ThiS sulfur-carrier protein]-C-terminal-Gly-aminoethanethioate + 2-iminoacetate + 1-deoxy-D-xylulose 5-phosphate = [ThiS sulfur-carrier protein]-C-terminal Gly-Gly + 2-[(2R,5Z)-2-carboxy-4-methylthiazol-5(2H)-ylidene]ethyl phosphate + 2 H2O + H(+) [RHEA:26297]
Member: aminopyrimidine aminohydrolase (EC 3.5.99.2). Genes: AQ490_07125 (A0A0T6LME8)
  4-amino-5-aminomethyl-2-methylpyrimidine + H2O = 4-amino-5-hydroxymethyl-2-methylpyrimidine + NH4(+) [RHEA:31799]
  thiamine + H2O = 5-(2-hydroxyethyl)-4-methylthiazole + 4-amino-5-hydroxymethyl-2-methylpyrimidine + H(+) [RHEA:17509]

Pathway: thiamine diphosphate biosynthesis (cofactor biosynthesis) in Wenjunlia vitaminophila.
